3-deoxy-D-manno-octulosonate biosynthesis in Bradyrhizobium canariense

Class: Carbohydrate biosynthesis. Proteins placed by automatic annotation (unreviewed entries).

Sub-pathway: 3-deoxy-D-manno-octulosonate from D-ribulose 5-phosphate
Step 2 of 3: 3-deoxy-8-phosphooctulonate synthase (EC 2.5.1.55). Genes: kdsA (SAMN05444158_1153, A0A1H1PUL0)
  D-arabinose 5-phosphate + phosphoenolpyruvate + H2O = 3-deoxy-alpha-D-manno-2-octulosonate-8-phosphate + phosphate [RHEA:14053]
